Pathway: Valine, leucine and isoleucine degradation - Shewanella psychromarinicola
KEGG pathway spsr00280
Organism: Shewanella psychromarinicola (Prokaryotes > Bacteria > other Gammaproteobacteria > Shewanella)
Projected from a reference pathway through KEGG orthologs, so not all of it need apply to this organism.
Class: Metabolism > Amino acid metabolism

[Leucine degradation, leucine => acetoacetate + acetyl-CoA (module M00036, complete in this genome)]
Step 1: L-Leucine <=> 4-Methyl-2-oxopentanoate. L-Leucine + 2-Oxoglutarate <=> 4-Methyl-2-oxopentanoate + L-Glutamate (R01090, EC 2.6.1.42). Catalysed by branched-chain amino acid aminotransferase: EGC80_02285.
Step 2: 4-Methyl-2-oxopentanoate + Enzyme N6-(lipoyl)lysine => [Dihydrolipoyllysine-residue (2-methylpropanoyl)transferase] S-(3-methylbutanoyl)dihydrolipoyllysine. 4-Methyl-2-oxopentanoate + Thiamin diphosphate <=> 3-Methyl-1-hydroxybutyl-ThPP + CO2 (R07601, EC 1.2.4.4). Catalysed by 2-oxoisovalerate dehydrogenase E1 component subunit alpha: EGC80_16725; 2-oxoisovalerate dehydrogenase E1 component subunit beta: EGC80_16720. Then: 3-Methyl-1-hydroxybutyl-ThPP + Enzyme N6-(lipoyl)lysine <=> [Dihydrolipoyllysine-residue (2-methylpropanoyl)transferase] S-(3-methylbutanoyl)dihydrolipoyllysine + Thiamin diphosphate (R07602, EC 1.2.4.4). Catalysed by 2-oxoisovalerate dehydrogenase E1 component subunit alpha: EGC80_16725; 2-oxoisovalerate dehydrogenase E1 component subunit beta: EGC80_16720.
Step 3: [Dihydrolipoyllysine-residue (2-methylpropanoyl)transferase] S-(3-methylbutanoyl)dihydrolipoyllysine => 3-Methylbutanoyl-CoA + Enzyme N6-(dihydrolipoyl)lysine. 3-Methylbutanoyl-CoA + Enzyme N6-(dihydrolipoyl)lysine <=> CoA + [Dihydrolipoyllysine-residue (2-methylpropanoyl)transferase] S-(3-methylbutanoyl)dihydrolipoyllysine (R04097, EC 2.3.1.168). Catalysed by 2-oxoisovalerate dehydrogenase E2 component (dihydrolipoyl transacylase): EGC80_16715.
Step 4: Enzyme N6-(dihydrolipoyl)lysine => Enzyme N6-(lipoyl)lysine. Enzyme N6-(dihydrolipoyl)lysine + NAD+ <=> Enzyme N6-(lipoyl)lysine + NADH + H+ (R07618, EC 1.8.1.4). Catalysed by dihydrolipoyl dehydrogenase: lpdA (EGC80_06080).
Step 5: From the product of step 3: 3-Methylbutanoyl-CoA => 3-Methylcrotonyl-CoA. 3-Methylbutanoyl-CoA + FAD <=> 3-Methylcrotonyl-CoA + FADH2 (R04095, EC 1.3.8.4, 1.3.8.7). Catalysed by acyl-CoA dehydrogenase: EGC80_15740; isovaleryl-CoA dehydrogenase: EGC80_12045.
Step 6: 3-Methylcrotonyl-CoA => 3-Methylglutaconyl-CoA. ATP + 3-Methylcrotonyl-CoA + HCO3- <=> ADP + Orthophosphate + 3-Methylglutaconyl-CoA (R04138, EC 6.4.1.4). Catalysed by 3-methylcrotonyl-CoA carboxylase alpha subunit: EGC80_12030; 3-methylcrotonyl-CoA carboxylase beta subunit: EGC80_12040.
Step 7: 3-Methylglutaconyl-CoA <=> (S)-3-Hydroxy-3-methylglutaryl-CoA. (S)-3-Hydroxy-3-methylglutaryl-CoA <=> 3-Methylglutaconyl-CoA + H2O (R02085, EC 4.2.1.18). Catalysed by methylglutaconyl-CoA hydratase: EGC80_12035.
Step 8: (S)-3-Hydroxy-3-methylglutaryl-CoA => Acetoacetate. (S)-3-Hydroxy-3-methylglutaryl-CoA <=> Acetyl-CoA + Acetoacetate (R01360, EC 4.1.3.4). Catalysed by hydroxymethylglutaryl-CoA lyase: EGC80_12025.

[Further reactions]
- L-Leucine <=> 4-Methyl-2-oxopentanoate. L-Leucine + H2O + NAD+ <=> 4-Methyl-2-oxopentanoate + Ammonia + NADH + H+ (R01088, EC 1.4.1.9). Catalysed by leucine dehydrogenase: EGC80_14655.
- 3-Methyl-2-oxobutanoic acid + Thiamin diphosphate => 2-Methyl-1-hydroxypropyl-ThPP. 3-Methyl-2-oxobutanoic acid + Thiamin diphosphate <=> 2-Methyl-1-hydroxypropyl-ThPP + CO2 (R07599, EC 1.2.4.4). Catalysed by 2-oxoisovalerate dehydrogenase E1 component subunit alpha: EGC80_16725; 2-oxoisovalerate dehydrogenase E1 component subunit beta: EGC80_16720.
- 2-Methyl-1-hydroxypropyl-ThPP + Enzyme N6-(lipoyl)lysine <=> [Dihydrolipoyllysine-residue (2-methylpropanoyl)transferase] S-(2-methylpropanoyl)dihydrolipoyllysine + Thiamin diphosphate (R07600, EC 1.2.4.4). Catalysed by 2-oxoisovalerate dehydrogenase E1 component subunit alpha: EGC80_16725; 2-oxoisovalerate dehydrogenase E1 component subunit beta: EGC80_16720.
- (S)-3-Methyl-2-oxopentanoic acid + Thiamin diphosphate => 2-Methyl-1-hydroxybutyl-ThPP. (S)-3-Methyl-2-oxopentanoic acid + Thiamin diphosphate <=> 2-Methyl-1-hydroxybutyl-ThPP + CO2 (R07603, EC 1.2.4.4). Catalysed by 2-oxoisovalerate dehydrogenase E1 component subunit alpha: EGC80_16725; 2-oxoisovalerate dehydrogenase E1 component subunit beta: EGC80_16720.
- Enzyme N6-(lipoyl)lysine + 2-Methyl-1-hydroxybutyl-ThPP => [Dihydrolipoyllysine-residue (2-methylpropanoyl)transferase] S-(2-methylbutanoyl)dihydrolipoyllysine + Thiamin diphosphate. 2-Methyl-1-hydroxybutyl-ThPP + Enzyme N6-(lipoyl)lysine <=> [Dihydrolipoyllysine-residue (2-methylpropanoyl)transferase] S-(2-methylbutanoyl)dihydrolipoyllysine + Thiamin diphosphate (R07604, EC 1.2.4.4). Catalysed by 2-oxoisovalerate dehydrogenase E1 component subunit alpha: EGC80_16725; 2-oxoisovalerate dehydrogenase E1 component subunit beta: EGC80_16720.
- [Dihydrolipoyllysine-residue (2-methylpropanoyl)transferase] S-(2-methylbutanoyl)dihydrolipoyllysine => (S)-2-Methylbutanoyl-CoA + Enzyme N6-(dihydrolipoyl)lysine. (S)-2-Methylbutanoyl-CoA + Enzyme N6-(dihydrolipoyl)lysine <=> CoA + [Dihydrolipoyllysine-residue (2-methylpropanoyl)transferase] S-(2-methylbutanoyl)dihydrolipoyllysine (R03174, EC 2.3.1.168). Catalysed by 2-oxoisovalerate dehydrogenase E2 component (dihydrolipoyl transacylase): EGC80_16715.
- (S)-2-Methylbutanoyl-CoA => 2-Methylbut-2-enoyl-CoA. (S)-2-Methylbutanoyl-CoA + Acceptor <=> 2-Methylbut-2-enoyl-CoA + Reduced acceptor (R03172, EC 1.3.8.7). Catalysed by acyl-CoA dehydrogenase: EGC80_15740.
- 2-Methylbut-2-enoyl-CoA => (2S,3S)-3-Hydroxy-2-methylbutanoyl-CoA. (2S,3S)-3-Hydroxy-2-methylbutanoyl-CoA <=> 2-Methylbut-2-enoyl-CoA + H2O (R04204, EC 4.2.1.17). Catalysed by 3-hydroxyacyl-CoA dehydrogenase / enoyl-CoA hydratase / 3-hydroxybutyryl-CoA epimerase: fadJ (EGC80_12360); 3-hydroxyacyl-CoA dehydrogenase / enoyl-CoA hydratase / 3-hydroxybutyryl-CoA epimerase / enoyl-CoA isomerase: fadB (EGC80_05015).
- (2S,3S)-3-Hydroxy-2-methylbutanoyl-CoA <=> 2-Methylacetoacetyl-CoA. (2S,3S)-3-Hydroxy-2-methylbutanoyl-CoA + NAD+ <=> 2-Methylacetoacetyl-CoA + NADH + H+ (R04203, EC 1.1.1.35). Catalysed by 3-hydroxyacyl-CoA dehydrogenase / enoyl-CoA hydratase / 3-hydroxybutyryl-CoA epimerase: fadJ; 3-hydroxyacyl-CoA dehydrogenase / enoyl-CoA hydratase / 3-hydroxybutyryl-CoA epimerase / enoyl-CoA isomerase: fadB.
- 2-Methylacetoacetyl-CoA => Propanoyl-CoA + Acetyl-CoA. Propanoyl-CoA + Acetyl-CoA <=> CoA + 2-Methylacetoacetyl-CoA (R00927, EC 2.3.1.16). Catalysed by acetyl-CoA acyltransferase: fadA (EGC80_05010), fadI (EGC80_12355), EGC80_15770.
- Acetyl-CoA <=> Acetoacetyl-CoA. 2 Acetyl-CoA <=> CoA + Acetoacetyl-CoA (R00238, EC 2.3.1.16, 2.3.1.9). Catalysed by acetyl-CoA C-acetyltransferase: EGC80_15770, EGC80_19675; acetyl-CoA acyltransferase: fadA, fadI, EGC80_15770.
- [Dihydrolipoyllysine-residue (2-methylpropanoyl)transferase] S-(2-methylpropanoyl)dihydrolipoyllysine => 2-Methylpropanoyl-CoA + Enzyme N6-(dihydrolipoyl)lysine. 2-Methylpropanoyl-CoA + Enzyme N6-(dihydrolipoyl)lysine <=> CoA + [Dihydrolipoyllysine-residue (2-methylpropanoyl)transferase] S-(2-methylpropanoyl)dihydrolipoyllysine (R02662, EC 2.3.1.168). Catalysed by 2-oxoisovalerate dehydrogenase E2 component (dihydrolipoyl transacylase): EGC80_16715.
- 2-Methylpropanoyl-CoA => 2-Methylprop-2-enoyl-CoA. 2-Methylpropanoyl-CoA + Acceptor <=> 2-Methylprop-2-enoyl-CoA + Reduced acceptor (R02661, EC 1.3.8.7). Catalysed by acyl-CoA dehydrogenase: EGC80_15740.
- 2-Methylprop-2-enoyl-CoA => (S)-3-Hydroxyisobutyryl-CoA. 2-Methylprop-2-enoyl-CoA + H2O <=> (S)-3-Hydroxyisobutyryl-CoA (R04224, EC 4.2.1.17). Catalysed by 3-hydroxyacyl-CoA dehydrogenase / enoyl-CoA hydratase / 3-hydroxybutyryl-CoA epimerase: fadJ; 3-hydroxyacyl-CoA dehydrogenase / enoyl-CoA hydratase / 3-hydroxybutyryl-CoA epimerase / enoyl-CoA isomerase: fadB.
- (S)-3-Hydroxyisobutyrate <=> (S)-Methylmalonate semialdehyde. (S)-3-Hydroxyisobutyrate + NAD+ <=> (S)-Methylmalonate semialdehyde + NADH + H+ (R05066, EC 1.1.1.31). Catalysed by 3-hydroxyisobutyrate dehydrogenase: mmsB (EGC80_19650).
- 3-Methylcrotonyl-CoA <=> 3-Hydroxyisovaleryl-CoA. 3-Hydroxyisovaleryl-CoA <=> 3-Methylcrotonyl-CoA + H2O (R04137, EC 4.2.1.17). Catalysed by 3-hydroxyacyl-CoA dehydrogenase / enoyl-CoA hydratase / 3-hydroxybutyryl-CoA epimerase: fadJ; 3-hydroxyacyl-CoA dehydrogenase / enoyl-CoA hydratase / 3-hydroxybutyryl-CoA epimerase / enoyl-CoA isomerase: fadB.
- L-Valine <=> 3-Methyl-2-oxobutanoic acid. L-Valine + 2-Oxoglutarate <=> 3-Methyl-2-oxobutanoic acid + L-Glutamate (R01214, EC 2.6.1.42). Catalysed by branched-chain amino acid aminotransferase: EGC80_02285.
- L-Valine <=> 3-Methyl-2-oxobutanoic acid. L-Valine + H2O + NAD+ <=> 3-Methyl-2-oxobutanoic acid + Ammonia + NADH + H+ (R01434, EC 1.4.1.9). Catalysed by leucine dehydrogenase: EGC80_14655.
- 2-Methyl-3-oxopropanoate => Propanoyl-CoA. 2-Methyl-3-oxopropanoate + CoA + NAD+ <=> Propanoyl-CoA + CO2 + NADH + H+ (R00922, EC 1.2.1.27). Catalysed by malonate-semialdehyde dehydrogenase (acetylating) / methylmalonate-semialdehyde dehydrogenase: EGC80_09760, EGC80_19670.
- L-Isoleucine <=> (S)-3-Methyl-2-oxopentanoic acid. L-Isoleucine + 2-Oxoglutarate <=> (S)-3-Methyl-2-oxopentanoic acid + L-Glutamate (R02199, EC 2.6.1.42). Catalysed by branched-chain amino acid aminotransferase: EGC80_02285.
- L-3-Aminoisobutanoate <=> (S)-Methylmalonate semialdehyde. L-Alanine + (S)-Methylmalonate semialdehyde <=> Pyruvate + L-3-Aminoisobutanoate (R04187, EC 2.6.1.18). Catalysed by beta-alanine--pyruvate transaminase: EGC80_09765.
- L-3-Aminoisobutanoate <=> (S)-Methylmalonate semialdehyde. L-3-Aminoisobutanoate + 2-Oxoglutarate <=> (S)-Methylmalonate semialdehyde + L-Glutamate (R04188, EC 2.6.1.22). Catalysed by 4-aminobutyrate aminotransferase / (S)-3-amino-2-methylpropionate transaminase / 5-aminovalerate transaminase: EGC80_09890.

[Other genes on the map]
- EGC80_12020: CoA transferase subunit
- EGC80_12015: CoA transferase subunit

[Modules complete in this genome]
- Leucine degradation, leucine => acetoacetate + acetyl-CoA (M00036)
